A KEGG organism pathway
Organism: Streptococcus chenjunshii (Prokaryotes > Bacteria > Bacilli > Streptococcus)
Derived from the reference map by orthology, which does not show that the pathway is active here.
Only part of this genome's gene assignments is listed here.

Reactions:
Fe2+ => Fe3+. Oxygen + 4 Fe2+ + 4 H+ <=> 4 Fe3+ + 2 H2O (R00078, EC 1.16.3.1). Catalysed by bacterioferritin: DDV21_008405.

The pathway described above: Porphyrin metabolism - Streptococcus chenjunshii
KEGG pathway schj00860
Class: Metabolism > Metabolism of cofactors and vitamins
